A KEGG organism pathway
Organism: Cervus canadensis (wapiti) (Eukaryotes > Animals > Mammals > Artiodactyla)
Genes are placed on KEGG's reference pathway by orthology. The organism may not use every step.

Reaction sequence 1 (genes listed for only part of it)
1. L-Aspartate => Iminoaspartate. L-Aspartate + NAD+ <=> Iminoaspartate + NADH + H+ (R07410, EC 1.4.1.21). Catalysed by aspartate dehydrogenase: ASPDH (122421508). Alternatively: L-Aspartate + NADP+ <=> Iminoaspartate + NADPH + H+ (R07407, EC 1.4.1.21). Catalysed by aspartate dehydrogenase: ASPDH.
2. Iminoaspartate => Quinolinate. Reaction R04292. No gene is listed for this step.
3. Quinolinate => Nicotinate D-ribonucleotide. Nicotinate D-ribonucleotide + Diphosphate + CO2 <=> Quinolinate + 5-Phospho-alpha-D-ribose 1-diphosphate (R03348, EC 2.4.2.19). Catalysed by nicotinate-nucleotide pyrophosphorylase (carboxylating): QPRT (122433339).
4. Nicotinate D-ribonucleotide <=> Deamino-NAD+. ATP + Nicotinate D-ribonucleotide <=> Diphosphate + Deamino-NAD+ (R03005, EC 2.7.7.1, 2.7.7.18). Catalysed by nicotinamide mononucleotide adenylyltransferase: NMNAT2 (122452112), NMNAT1 (122452553), NMNAT3 (122445265).
5. Deamino-NAD+ => NAD+. ATP + Deamino-NAD+ + L-Glutamine + H2O <=> AMP + Diphosphate + NAD+ + L-Glutamate (R00257, EC 6.3.5.1). Catalysed by NAD+ synthase (glutamine-hydrolysing): 122431037, 122431219.

Further reactions
- Nicotinate D-ribonucleotide <=> Nicotinate. Nicotinate D-ribonucleotide + Diphosphate + ADP + Orthophosphate <=> Nicotinate + 5-Phospho-alpha-D-ribose 1-diphosphate + ATP + H2O + H+ (R01724, EC 6.3.4.21). Catalysed by nicotinate phosphoribosyltransferase: NAPRT (122451435).
- Nicotinate D-ribonucleotide => Nicotinate D-ribonucleoside. Nicotinate D-ribonucleotide + H2O <=> Nicotinate D-ribonucleoside + Orthophosphate (R03346, EC 3.1.3.5). Catalysed by 5'-nucleotidase: NT5C (122436593), NT5M (122443836), 122442041, NT5C1A (122437176), NT5C2 (122445952), NT5DC4 (122442486); 5'-nucleotidase: NT5E (122422589).
- Nicotinate D-ribonucleoside <=> Nicotinate. Nicotinate D-ribonucleoside + Orthophosphate <=> Nicotinate + alpha-D-Ribose 1-phosphate + H+ (R02295, EC 2.4.2.1). Catalysed by purine-nucleoside phosphorylase: PNP (122443316).
- Nicotinate D-ribonucleoside => Nicotinate D-ribonucleotide. Nicotinate D-ribonucleotide + ADP <=> Nicotinate D-ribonucleoside + ATP (R03347, EC 2.7.1.173). Catalysed by nicotinamide/nicotinate riboside kinase: NMRK2 (122440225), NMRK1 (122452799).
- Deamino-NAD+ => Nicotinate D-ribonucleotide. Deamino-NAD+ + H2O <=> AMP + Nicotinate D-ribonucleotide (R03004, EC 3.6.1.22, 3.6.1.9). Catalysed by ectonucleotide pyrophosphatase/phosphodiesterase family member 1/3: ENPP3 (122434192), ENPP1 (122433963); NAD+ diphosphatase: NUDT12 (122439482).
- NAD+ => Nicotinamide. NAD+ + H2O <=> Nicotinamide + ADP-ribose (R00102, EC 3.2.2.6). Catalysed by ADP-ribosyl cyclase 1: CD38 (122428274); ADP-ribosyl cyclase 2: BST1 (122428330).
- Nicotinamide => 1-Methylnicotinamide. S-Adenosyl-L-methionine + Nicotinamide + H+ <=> S-Adenosyl-L-homocysteine + 1-Methylnicotinamide (R01269, EC 2.1.1.1). Catalysed by nicotinamide N-methyltransferase: 122449764.
- 1-Methylnicotinamide => N1-Methyl-4-pyridone-5-carboxamide. 1-Methylnicotinamide + Oxygen + H2O <=> N1-Methyl-4-pyridone-5-carboxamide + Hydrogen peroxide + H+ (R04085, EC 1.2.3.1). Catalysed by aldehyde oxidase: 122426514, 122426516, 122426455.
- 1-Methylnicotinamide => N1-Methyl-2-pyridone-5-carboxamide. 1-Methylnicotinamide + Oxygen + H2O <=> N1-Methyl-2-pyridone-5-carboxamide + Hydrogen peroxide + H+ (R08408, EC 1.2.3.1). Catalysed by aldehyde oxidase: 122426514, 122426516, 122426455.
- NAD+ => Nicotinamide D-ribonucleotide. NAD+ + H2O <=> AMP + Nicotinamide D-ribonucleotide (R00103, EC 3.6.1.22, 3.6.1.9). Catalysed by ectonucleotide pyrophosphatase/phosphodiesterase family member 1/3: ENPP3, ENPP1; NAD+ diphosphatase: NUDT12.
- Nicotinamide D-ribonucleotide <=> NAD+. ATP + Nicotinamide D-ribonucleotide <=> Diphosphate + NAD+ (R00137, EC 2.7.7.1, 2.7.7.18). Catalysed by nicotinamide mononucleotide adenylyltransferase: NMNAT2, NMNAT1, NMNAT3.
- NAD+ => NADP+. ATP + NAD+ <=> ADP + NADP+ (R00104, EC 2.7.1.23). Catalysed by NAD+ kinase: NADK (122452024), NADK2 (122454350).
- NADP+ => Nicotinamide. NADP+ + Nicotinate <=> Nicotinamide + Nicotinic acid adenine dinucleotide phosphate (R00119, EC 2.4.99.20). Catalysed by ADP-ribosyl cyclase 1: CD38; ADP-ribosyl cyclase 2: BST1.
- NAD+ => Nicotinamide. NAD+ + Histone N6-acetyl-L-lysine + H2O <=> Nicotinamide + Histone-L-lysine + O-Acetyl-ADP-ribose + H+ (R10633, EC 2.3.1.286). Catalysed by NAD-dependent protein deacetylase sirtuin 1: SIRT1 (122446493); NAD-dependent protein deacetylase sirtuin 2: SIRT2 (122420575); NAD-dependent protein deacetylase sirtuin 3: SIRT3 (122430539); NAD-dependent protein deacetylase/lipoamidase sirtuin 4: SIRT4 (122422606); NAD-dependent protein deacetylase sirtuin 5: 122428069, SIRT5 (122429084); NAD-dependent protein deacetylase sirtuin 6: SIRT6 (122440235); NAD-dependent protein deacetylase sirtuin 7: SIRT7 (122438582).
- NAD+ => Nicotinamide. NAD+ + Protein N6-acetyl-L-lysine + H2O <=> Nicotinamide + Protein lysine + O-Acetyl-ADP-ribose + H+ (R10634, EC 2.3.1.286). Catalysed by NAD-dependent protein deacetylase sirtuin 1: SIRT1; NAD-dependent protein deacetylase sirtuin 2: SIRT2; NAD-dependent protein deacetylase sirtuin 3: SIRT3; NAD-dependent protein deacetylase/lipoamidase sirtuin 4: SIRT4; NAD-dependent protein deacetylase sirtuin 5: 122428069, SIRT5; NAD-dependent protein deacetylase sirtuin 6: SIRT6; NAD-dependent protein deacetylase sirtuin 7: SIRT7.
- NAD+ <=> NADP+. NADPH + NAD+ + H+ <=> NADP+ + NADH + H+ (R13176, EC 7.1.1.1). Catalysed by proton-translocating NAD(P)+ transhydrogenase: NNT (122454218).
- Nicotinamide D-ribonucleotide <=> Nicotinamide. Nicotinamide D-ribonucleotide + Diphosphate <=> Nicotinamide + 5-Phospho-alpha-D-ribose 1-diphosphate (R01271, EC 2.4.2.12). Catalysed by nicotinamide phosphoribosyltransferase: NAMPT (122438306).
- Nicotinamide D-ribonucleotide => Nicotinamide-beta-riboside. Nicotinamide D-ribonucleotide + H2O <=> Nicotinamide-beta-riboside + Orthophosphate (R02323, EC 3.1.3.5). Catalysed by 5'-nucleotidase: NT5C, NT5M, 122442041, NT5C1A, NT5C2, NT5DC4; 5'-nucleotidase: NT5E.
- Nicotinamide-beta-riboside <=> Nicotinamide. Nicotinamide-beta-riboside + Orthophosphate <=> Nicotinamide + alpha-D-Ribose 1-phosphate (R02294, EC 2.4.2.1). Catalysed by purine-nucleoside phosphorylase: PNP.
- Nicotinamide-beta-riboside => Nicotinamide D-ribonucleotide. ATP + Nicotinamide-beta-riboside <=> ADP + Nicotinamide D-ribonucleotide (R02324, EC 2.7.1.22). Catalysed by nicotinamide/nicotinate riboside kinase: NMRK2, NMRK1.

The pathway described above: Nicotinate and nicotinamide metabolism - Cervus canadensis (wapiti)
KEGG pathway ccad00760
Class: Metabolism > Metabolism of cofactors and vitamins

Modules complete in this genome
- NAD biosynthesis, tryptophan => quinolinate => NAD (M00912)
